Hydrogen sulfide biosynthesis in Lichenibacterium minor

Class: Sulfur metabolism. Proteins placed by automatic annotation (unreviewed entries).

Sub-pathway: sulfite from sulfate
Step 1 of 3: sulfate adenylyltransferase (EC 2.7.7.4). Genes: cysD (D3273_21680, A0A4Q2U0E4)
  sulfate + ATP + H(+) = adenosine 5'-phosphosulfate + diphosphate [RHEA:18133]
Step 1 of 3: sulfate adenylyltransferase (EC 2.7.7.4); adenylyl-sulfate kinase (EC 2.7.1.25). Genes: cysN (D3273_21685, A0A4Q2U1D4)
  sulfate + ATP + H(+) = adenosine 5'-phosphosulfate + diphosphate [RHEA:18133]
  adenosine 5'-phosphosulfate + ATP = 3'-phosphoadenylyl sulfate + ADP + H(+) [RHEA:24152]
